Gibberellin signaling

Organism: Corchorus olitorius
Source: Plant Reactome R-COL-5679411; GO: gibberellin mediated signaling pathway (GO:0010476)

Inferred computationally, by protein orthology, from the curated rice pathway; names of forms and residue numbers follow that pathway's proteins.

Part of: Hormone signaling, transport, and metabolism

Steps (the source gives no order; links and order are inferred where one step's product is used by another):

Reaction 1: GID1 binds GA4
Inputs: GA4 [cytosol] + A0A1R3KHL8 [cytosol]
Outputs: GA-GID1 complex [nucleoplasm]
Where:
  GA4 = gibberellin A4
  GA-GID1 complex = complex of GA4, A0A1R3KHL8
Followed by: step 3, step 2

Reaction 2: Transport of GA-GID1 complex to nucleus
Inputs: GA-GID1 complex
Outputs: GA-GID1 complex
Location: nucleoplasm
Followed by: step 3

Reaction 3: GA-GID1 complex binds SLR1/DELLA like
Inputs: GA-GID1 complex + Homologues of SLR1
Outputs: GID1-GA-DELLA complex
Location: nucleoplasm
Where:
  Homologues of SLR1 = any of A0A1R3J3P5, A0A1R3IFW9, A0A1R3KYB5, A0A1R3K5X0, A0A1R3JY05, A0A1R3JLC6
  GID1-GA-DELLA complex = complex of GA-GID1 complex, Homologues of SLR1

Reaction 4: GID1-GA-DELLA/SLR1/GID2 polyubiquitination and degradation
Inputs: GID1-GA-DELLA/SLR1/ GID2 [nucleoplasm]
Outputs: polyubquitination and proteosomal degradation of DELLA/SLR1
Where:
  GID1-GA-DELLA/SLR1/ GID2 = complex of GID1-GA-DELLA complex, Ghost homologue of GID 2 (LOC_Os02g36974)

Reaction 5: IDD-like-regulated transcription
Inputs: IDD like
Outputs: IDD induced transcription
Location: nucleoplasm
Activated by: Homologues of SLR1
Where:
  IDD like = any of Homologues of IDD like (LOC_Os01g09850), Homologues of IDD like (LOC_Os01g39110), Homologues of IDD like (LOC_Os08g36390)
  Homologues of IDD like (LOC_Os01g09850) = any of A0A1R3HXL1, A0A1R3K8C9, A0A1R3KHT4, A0A1R3HT91, A0A1R3KLT8, A0A1R3INY5
  Homologues of IDD like (LOC_Os01g39110) = any of A0A1R3KIA4, A0A1R3IE09
  Homologues of IDD like (LOC_Os08g36390) = any of A0A1R3HQF7, A0A1R3GYD0

Reaction 6: JAZ induced repression of Jasmonic acid responsive transcription
Inputs: Homologues of JAZ1 like (LOC_Os03g28940) [nucleoplasm]
Outputs: JAZ induced repression of Jasmonic acid responsive transcription
Where:
  Homologues of JAZ1 like (LOC_Os03g28940) = any of A0A1R3H763, A0A1R3JAL9

Reaction 7: PIF-like-regulated transcription
Inputs: A0A1R3HCP2
Outputs: PIF regulated transcription
Location: nucleoplasm

Reaction 8: BZR/BES-regulated transcription
Inputs: BZR/BES
Outputs: BZR regulated transcription
Location: nucleoplasm
Inhibitors (-): Homologues of SLR1
Where:
  BZR/BES = any of Homologues of BES like (LOC_Os07g39220), Homologues of BZR1 (LOC_Os01g10610)
  Homologues of BES like (LOC_Os07g39220) = any of A0A1R3HXI9, A0A1R3INU6
  Homologues of BZR1 (LOC_Os01g10610) = any of A0A1R3JCF0, A0A1R3H559

Members (24): A0A1R3GYD0, A0A1R3H559, A0A1R3H763, A0A1R3HCP2, A0A1R3HQF7, A0A1R3HT91, A0A1R3HXI9, A0A1R3HXL1, A0A1R3IE09, A0A1R3IFW9, A0A1R3INU6, A0A1R3INY5, A0A1R3J3P5, A0A1R3JAL9, A0A1R3JCF0, A0A1R3JLC6, A0A1R3JY05, A0A1R3K5X0, A0A1R3K8C9, A0A1R3KHL8, A0A1R3KHT4, A0A1R3KIA4, A0A1R3KLT8, A0A1R3KYB5